A KEGG organism pathway
Organism: Asparagus officinalis (garden asparagus) (Eukaryotes > Plants > Monocots > Asparagus family)
Genes are placed on KEGG's reference pathway by orthology. The organism may not use every step.
Only part of this genome's gene assignments is listed here.

Reaction sequence 1
1. 5-Phospho-alpha-D-ribose 1-diphosphate <=> 1-(5-Phospho-D-ribosyl)-ATP. 1-(5-Phospho-D-ribosyl)-ATP + Diphosphate <=> ATP + 5-Phospho-alpha-D-ribose 1-diphosphate (R01071, EC 2.4.2.17). Catalysed by ATP phosphoribosyltransferase: 109821674.
2. 1-(5-Phospho-D-ribosyl)-ATP => Phosphoribosyl-AMP. 1-(5-Phospho-D-ribosyl)-ATP + H2O <=> Phosphoribosyl-AMP + Diphosphate (R04035, EC 3.6.1.31). Catalysed by phosphoribosyl-AMP cyclohydrolase / phosphoribosyl-ATP pyrophosphohydrolase: 109819606, 109823569.
3. Phosphoribosyl-AMP => 5-(5-Phospho-D-ribosylaminoformimino)-1-(5-phosphoribosyl)-imidazole-4-carboxamide. Phosphoribosyl-AMP + H2O <=> 5-(5-Phospho-D-ribosylaminoformimino)-1-(5-phosphoribosyl)-imidazole-4-carboxamide (R04037, EC 3.5.4.19). Catalysed by phosphoribosyl-AMP cyclohydrolase / phosphoribosyl-ATP pyrophosphohydrolase: 109819606, 109823569.
4. 5-(5-Phospho-D-ribosylaminoformimino)-1-(5-phosphoribosyl)-imidazole-4-carboxamide <=> N-(5'-Phospho-D-1'-ribulosylformimino)-5-amino-1-(5''-phospho-D-ribosyl)-4-imidazolecarboxamide (R04640, EC 5.3.1.16). Catalysed by phosphoribosylformimino-5-aminoimidazole carboxamide ribotide isomerase: 109819750, 109838776.
5. N-(5'-Phospho-D-1'-ribulosylformimino)-5-amino-1-(5''-phospho-D-ribosyl)-4-imidazolecarboxamide => D-erythro-1-(Imidazol-4-yl)glycerol 3-phosphate. N-(5'-Phospho-D-1'-ribulosylformimino)-5-amino-1-(5''-phospho-D-ribosyl)-4-imidazolecarboxamide + L-Glutamine <=> D-erythro-1-(Imidazol-4-yl)glycerol 3-phosphate + 1-(5'-Phosphoribosyl)-5-amino-4-imidazolecarboxamide + L-Glutamate (R04558, EC 4.3.2.10). Catalysed by imidazole glycerol-phosphate synthase: 109819570.
6. D-erythro-1-(Imidazol-4-yl)glycerol 3-phosphate => 3-(Imidazol-4-yl)-2-oxopropyl phosphate. D-erythro-1-(Imidazol-4-yl)glycerol 3-phosphate <=> 3-(Imidazol-4-yl)-2-oxopropyl phosphate + H2O (R03457, EC 4.2.1.19). Catalysed by imidazoleglycerol-phosphate dehydratase: 109830236.
7. 3-(Imidazol-4-yl)-2-oxopropyl phosphate <=> L-Histidinol phosphate. L-Histidinol phosphate + 2-Oxoglutarate <=> 3-(Imidazol-4-yl)-2-oxopropyl phosphate + L-Glutamate (R03243, EC 2.6.1.9). Catalysed by histidinol-phosphate aminotransferase: 109819916, 109821861.
8. L-Histidinol phosphate => L-Histidinol. L-Histidinol phosphate + H2O <=> L-Histidinol + Orthophosphate (R03013, EC 3.1.3.15). Catalysed by inositol-phosphate phosphatase / L-galactose 1-phosphate phosphatase / histidinol-phosphatase: 109828921, 109844836.
9. L-Histidinol => L-Histidinal. L-Histidinol + NAD+ <=> L-Histidinal + NADH + H+ (R03012, EC 1.1.1.23). Catalysed by histidinol dehydrogenase: 109830203, 109850157.
10. L-Histidinal => L-Histidine. L-Histidinal + H2O + NAD+ <=> L-Histidine + NADH + H+ (R01163, EC 1.1.1.23). Catalysed by histidinol dehydrogenase: 109830203, 109850157.

Further reactions
* L-Glutamate + L-Cysteine => gamma-L-Glutamyl-L-cysteine. ATP + L-Glutamate + L-Cysteine <=> ADP + Orthophosphate + gamma-L-Glutamyl-L-cysteine (R00894, EC 6.3.2.2). Catalysed by glutamate---cysteine ligase: 109850880.
* Imidazole-4-acetaldehyde => Imidazole-4-acetate. Imidazole-4-acetaldehyde + NAD+ + H2O <=> Imidazole-4-acetate + NADH + H+ (R04065, EC 1.2.1.3). Catalysed by aldehyde dehydrogenase (NAD+): 109823674, 109830308, 109830441, 109839548, 109839572, 109840303, 109840712; aldehyde dehydrogenase family 7 member A1: 109845011.
* Carnosine => beta-Alanyl-N(pi)-methyl-L-histidine. S-Adenosyl-L-methionine + Carnosine <=> S-Adenosyl-L-homocysteine + beta-Alanyl-N(pi)-methyl-L-histidine (R02144, EC 2.1.1.22). Catalysed by carnosine N-methyltransferase: 109834653.

The pathway described above: Histidine metabolism - Asparagus officinalis (garden asparagus)
KEGG pathway aof00340
Class: Metabolism > Amino acid metabolism

Modules complete in this genome
* Histidine biosynthesis, PRPP => histidine (M00026)
